Pyridoxal 5'-phosphate salvage pathway

Organism: Ipomoea triloba
Source: Plant Reactome R-ITR-1119534; GO: pyridoxal 5'-phosphate salvage (GO:0009443)

Inferred computationally, by protein orthology, from the curated rice pathway; names of forms and residue numbers follow that pathway's proteins.

Part of: Cofactor biosyntheses

Steps, following the curated links (steps without a link are placed after those that make their inputs):

Reaction 1: ATP+pyridoxamine->ADP+pyridoxamine 5'-phosphate
Equation: ATP + PXA -> PXAP + ADP
Compartment: cytosol
Catalysed by: LOC116014408, pyridoxal kinase activity (EC 2.7.1.35)
Where:
  PXA = pyridoxamine
  PXAP = pyridoxamine 5'-phosphate
Followed by: step 2

Reaction 2: Pyridoxamine-phosphate oxidase
Equation: PXAP + H2O + O2 -> H2O2 + NH3 + PXLP
Compartment: cytosol
Catalysed by: pyridoxal 5'-phosphate synthase, pyridoxamine phosphate oxidase activity (EC 1.4.3.5)
Where:
  PXLP = pyridoxal 5'-phosphate(2-)
  pyridoxal 5'-phosphate synthase = any of LOC116017077, Homologues of pyridoxamine 5'-phosphate oxidase family protein (LOC_OS02G05500.1), LOC116004442
  Homologues of pyridoxamine 5'-phosphate oxidase family protein (LOC_OS02G05500.1) = any of LOC115995699, LOC116006023

Reaction 3: pyridoxal 5'-phosphate synthase
Equation: PDXP + O2 -> H2O2 + PXLP
Compartment: cytosol
Catalysed by: pyridoxal 5'-phosphate synthase, pyridoxamine phosphate oxidase activity (EC 1.4.3.5)
Where:
  PDXP = pyridoxine 5'-phosphate

Reaction 4: Pyridoxal kinase
Equation: ATP + PXL -> ADP + PXLP
Compartment: cytosol
Catalysed by: LOC116014408, pyridoxal kinase activity (EC 2.7.1.35)
Where:
  PXL = pyridoxal

Participating genes (5): LOC115995699, LOC116004442, LOC116006023, LOC116014408, LOC116017077